EMBL GEMs Desulfotomaculum intricatum NBRC 109411: Fatty acid activation
Organism: Desulfotomaculum intricatum NBRC 109411
3 reactions and 1 gene.
The model file names no subsystems; reactions are grouped by the subsystem or pathway that their identifiers have in BiGG, VMH, KEGG or MetaCyc, so a group may be only a fragment of its pathway.

1. Fatty acid  CoA ligase  hexadecanoate (FACOAL160), EC 6.2.1.3
   ATP + CoA + Hexadecanoate (n-C16:0) → AMP + Palmitoyl-CoA (n-C16:0CoA) + Diphosphate  (cytosol)
   Genes: WP_066637691.1

2. Fatty acid  CoA ligase  hexadecenoate (FACOAL161)
   ATP + CoA + Hexadecenoate (n-C16:1) → AMP + Hexadecenoyl-CoA (n-C16:1CoA) + Diphosphate  (cytosol)
   Genes: WP_066637691.1

3. Fatty acid  CoA ligase  octadecenoate (FACOAL181)
   ATP + CoA + Octadecenoate (n-C18:1) → AMP + Octadecenoyl-CoA (n-C18:1CoA) + Diphosphate  (cytosol)
   Genes: WP_066637691.1